Pathway: Arginine and proline metabolism - Brettanomyces bruxellensis
KEGG pathway bbrx00330
Organism: Brettanomyces bruxellensis (Eukaryotes > Fungi > Ascomycetes > Pichiomycetes)
Derived from the reference map by orthology, which does not show that the pathway is active here.
Class: Metabolism > Amino acid metabolism

[Proline metabolism (module M00972, complete in this genome)]
(1) L-Ornithine <=> L-Glutamate 5-semialdehyde. L-Ornithine + 2-Oxoglutarate <=> L-Glutamate 5-semialdehyde + L-Glutamate (R00667, EC 2.6.1.13). Catalysed by ornithine--oxo-acid transaminase: CAR2 (BRETT_000469).
(2) L-Glutamate 5-semialdehyde <=> (S)-1-Pyrroline-5-carboxylate. L-Glutamate 5-semialdehyde <=> (S)-1-Pyrroline-5-carboxylate + H2O (R03314). Non-enzymatic.
(3) (S)-1-Pyrroline-5-carboxylate <=> L-Proline. L-Proline + NAD+ <=> (S)-1-Pyrroline-5-carboxylate + NADH + H+ (R01248, EC 1.5.1.2). Catalysed by pyrroline-5-carboxylate reductase: BRETT_004224. Alternatively: L-Proline + NADP+ <=> (S)-1-Pyrroline-5-carboxylate + NADPH + H+ (R01251, EC 1.5.1.2). Catalysed by pyrroline-5-carboxylate reductase: BRETT_004224.
(4) L-Proline => (S)-1-Pyrroline-5-carboxylate. L-Proline + Quinone <=> (S)-1-Pyrroline-5-carboxylate + Hydroquinone (R01253, EC 1.5.5.2). Catalysed by proline dehydrogenase: BRETT_003799.

[Proline biosynthesis, glutamate => proline (module M00015, complete in this genome)]
(1) L-Glutamate => L-Glutamyl 5-phosphate. ATP + L-Glutamate <=> ADP + L-Glutamyl 5-phosphate (R00239, EC 2.7.2.11). Catalysed by glutamate 5-kinase: BRETT_003389.
(2) L-Glutamyl 5-phosphate => L-Glutamate 5-semialdehyde. L-Glutamate 5-semialdehyde + Orthophosphate + NADP+ <=> L-Glutamyl 5-phosphate + NADPH + H+ (R03313, EC 1.2.1.41). Catalysed by glutamate-5-semialdehyde dehydrogenase: BRETT_002014.
(3) L-Glutamate 5-semialdehyde <=> (S)-1-Pyrroline-5-carboxylate. L-Glutamate 5-semialdehyde <=> (S)-1-Pyrroline-5-carboxylate + H2O (R03314). Non-enzymatic.
(4) (S)-1-Pyrroline-5-carboxylate <=> L-Proline. Reaction R01251 (BRETT_004224), as in step 3 of module M00972.

[Polyamine biosynthesis, arginine => ornithine => putrescine (module M00134, complete in this genome)]
(1) L-Arginine => L-Ornithine. L-Arginine + H2O <=> L-Ornithine + Urea (R00551, EC 3.5.3.1). Catalysed by arginase: BRETT_004617.
(2) L-Ornithine => Putrescine. L-Ornithine <=> Putrescine + CO2 (R00670, EC 4.1.1.17). Catalysed by ornithine decarboxylase: BRETT_004309.

[Polyamine biosynthesis, arginine => agmatine => putrescine => spermidine (module M00133, partly present)]
(1) L-Arginine => Agmatine. Reaction R00566. No gene is listed for this step.
(2) Agmatine => Putrescine. Reaction R01157. No gene is listed for this step.
(3) New starting compound: S-Adenosyl-L-methionine => S-Adenosylmethioninamine. S-Adenosyl-L-methionine + H+ <=> S-Adenosylmethioninamine + CO2 (R00178, EC 4.1.1.50). Catalysed by S-adenosylmethionine decarboxylase: BRETT_001242.
(4) S-Adenosylmethioninamine + Putrescine => Spermidine. S-Adenosylmethioninamine + Putrescine <=> 5'-Methylthioadenosine + Spermidine (R01920, EC 2.5.1.16). Catalysed by spermidine synthase: SPE3 (BRETT_001090).

[Further reactions]
* N4-Acetylaminobutanal => 4-Acetamidobutanoate. N4-Acetylaminobutanal + NAD+ + H2O <=> 4-Acetamidobutanoate + NADH + H+ (R05050, EC 1.2.1.3). Catalysed by aldehyde dehydrogenase (NAD+): BRETT_001445, ALD4 (BRETT_002172), BRETT_002328, BRETT_002997, BRETT_004021, BRETT_004546, BRETT_004850.
* L-Glutamate 5-semialdehyde => L-Glutamate. L-Glutamate 5-semialdehyde + NADP+ + H2O <=> L-Glutamate + NADPH + H+ (R13148, EC 1.2.1.88). Catalysed by 1-pyrroline-5-carboxylate dehydrogenase: BRETT_000943.
* 4-Guanidinobutanamide => 4-Guanidinobutanoate. 4-Guanidinobutanamide + H2O <=> 4-Guanidinobutanoate + Ammonia (R03180, EC 3.5.1.4). Catalysed by amidase: BRETT_000219, BRETT_001546, BRETT_002994, BRETT_002998, BRETT_003071, BRETT_003864, BRETT_003867, BRETT_004047.
* 4-Aminobutyraldehyde => 4-Aminobutanoate. 4-Aminobutyraldehyde + NADP+ + H2O <=> 4-Aminobutanoate + NADPH + H+ (R01986, EC 1.2.1.3). Catalysed by aldehyde dehydrogenase (NAD+): BRETT_001445, ALD4, BRETT_002328, BRETT_002997, BRETT_004021, BRETT_004546, BRETT_004850.
* 4-Aminobutyraldehyde => 4-Aminobutanoate. 4-Aminobutyraldehyde + NAD+ + H2O <=> 4-Aminobutanoate + NADH + H+ (R02549, EC 1.2.1.3). Catalysed by aldehyde dehydrogenase (NAD+): BRETT_001445, ALD4, BRETT_002328, BRETT_002997, BRETT_004021, BRETT_004546, BRETT_004850.
* S-Adenosylmethioninamine + Spermidine => Spermine. S-Adenosylmethioninamine + Spermidine <=> 5'-Methylthioadenosine + Spermine (R02869, EC 2.5.1.22). Catalysed by spermine synthase: BRETT_003792.
* Spermine => Spermidine. Spermine + Oxygen + H2O <=> Spermidine + 3-Aminopropanal + Hydrogen peroxide (R09076, EC 1.5.3.17). Catalysed by polyamine oxidase: BRETT_005227, BRETT_001103.
* Spermidine => Putrescine. Spermidine + Oxygen + H2O <=> Putrescine + 3-Aminopropanal + Hydrogen peroxide (R09077, EC 1.5.3.17). Catalysed by polyamine oxidase: BRETT_005227, BRETT_001103.
* Creatinine => N-Methylhydantoin. Creatinine + H2O <=> N-Methylhydantoin + Ammonia (R02922, EC 3.5.4.21). Catalysed by cytosine/creatinine deaminase: FCA1 (BRETT_002628).
* L-Glutamate 5-semialdehyde => L-Glutamate. L-Glutamate 5-semialdehyde + NAD+ + H2O <=> L-Glutamate + NADH + H+ (R00245, EC 1.2.1.88). Catalysed by 1-pyrroline-5-carboxylate dehydrogenase: BRETT_000943.
* (S)-1-Pyrroline-5-carboxylate => L-Glutamate. (S)-1-Pyrroline-5-carboxylate + NAD+ + 2 H2O <=> L-Glutamate + NADH + H+ (R00707, EC 1.2.1.88). Catalysed by 1-pyrroline-5-carboxylate dehydrogenase: BRETT_000943.
* L-1-Pyrroline-3-hydroxy-5-carboxylate => Hydroxyproline. Hydroxyproline + NAD+ <=> L-1-Pyrroline-3-hydroxy-5-carboxylate + NADH + H+ (R03291, EC 1.5.1.2). Catalysed by pyrroline-5-carboxylate reductase: BRETT_004224.
* L-1-Pyrroline-3-hydroxy-5-carboxylate => Hydroxyproline. Hydroxyproline + NADP+ <=> L-1-Pyrroline-3-hydroxy-5-carboxylate + NADPH + H+ (R03293, EC 1.5.1.2). Catalysed by pyrroline-5-carboxylate reductase: BRETT_004224.
* L-4-Hydroxyglutamate semialdehyde => L-erythro-4-Hydroxyglutamate. L-erythro-4-Hydroxyglutamate + NADH + H+ <=> L-4-Hydroxyglutamate semialdehyde + NAD+ + H2O (R05051, EC 1.2.1.88). Catalysed by 1-pyrroline-5-carboxylate dehydrogenase: BRETT_000943.
* L-erythro-4-Hydroxyglutamate => (4R)-4-Hydroxy-2-oxoglutarate. L-erythro-4-Hydroxyglutamate + 2-Oxoglutarate <=> (4R)-4-Hydroxy-2-oxoglutarate + L-Glutamate (R05052, EC 2.6.1.1). Catalysed by aspartate aminotransferase, cytoplasmic: BRETT_001787; aspartate aminotransferase, mitochondrial: BRETT_003118.
* L-1-Pyrroline-3-hydroxy-5-carboxylate => L-erythro-4-Hydroxyglutamate. L-1-Pyrroline-3-hydroxy-5-carboxylate + NAD+ + 2 H2O <=> L-erythro-4-Hydroxyglutamate + NADH + H+ (R04444, EC 1.2.1.88). Catalysed by 1-pyrroline-5-carboxylate dehydrogenase: BRETT_000943.
* L-1-Pyrroline-3-hydroxy-5-carboxylate => L-erythro-4-Hydroxyglutamate. L-1-Pyrroline-3-hydroxy-5-carboxylate + NADP+ + 2 H2O <=> L-erythro-4-Hydroxyglutamate + NADPH + H+ (R04445, EC 1.2.1.88). Catalysed by 1-pyrroline-5-carboxylate dehydrogenase: BRETT_000943.
* D-Proline => 1-Pyrroline-2-carboxylate. D-Proline + Oxygen <=> 1-Pyrroline-2-carboxylate + Hydrogen peroxide (R02894, EC 1.4.3.3). Catalysed by D-amino-acid oxidase: BRETT_000075, BRETT_001651, BRETT_004892.

[Other genes on the map]
* BRETT_005029: uncharacterized protein [K25365; EC 3.5.3.7, 3.5.3.10]
* BRETT_000510: uncharacterized protein [K25365; EC 3.5.3.7, 3.5.3.10]
* BRETT_003543: uncharacterized protein [K25365; EC 3.5.3.7, 3.5.3.10]

[Modules complete in this genome]
* Polyamine biosynthesis, arginine => ornithine => putrescine (M00134)
* Proline biosynthesis, glutamate => proline (M00015)
* Proline degradation, proline => glutamate (M00970)
* Proline metabolism (M00972)
